Organism: Candidatus Niyogibacteria bacterium, genome GCA_016432485.1 (Other_Bacteria); 1 of 2 orthologous groups of one pathway present.

- AsnB, Asparagine synthetase B (glutamine-hydrolyzing) (COG0367; EC 6.3.5.4): HYY55_04555 (QQG46197.1, 621 aa)
Not found in this genome: AsnA (COG2502)

Pathway or system: Asparagine biosynthesis.
